Glycolysis / Gluconeogenesis - Beggiatoa leptomitoformis
KEGG pathway blep00010
Organism: Beggiatoa leptomitoformis (Prokaryotes > Bacteria > other Gammaproteobacteria > Beggiatoa)
Derived from the reference map by orthology, which does not show that the pathway is active here.
Class: Metabolism > Carbohydrate metabolism

Glycolysis is the process of converting glucose into pyruvate and generating small amounts of ATP (energy) and NADH (reducing power). It is a central pathway that produces important precursor metabolites: six-carbon compounds of glucose-6P and fructose-6P and three-carbon compounds of glycerone-P, glyceraldehyde-3P, glycerate-3P, phosphoenolpyruvate, and pyruvate. Acetyl-CoA, another important precursor metabolite, is produced by oxidative decarboxylation of pyruvate. When the enzyme genes of this pathway are examined in completely sequenced genomes, the reaction steps of three-carbon compounds from glycerone-P to pyruvate form a conserved core module, which is found in almost all organisms and which sometimes contains operon structures in bacterial genomes. Gluconeogenesis is a synthesis pathway of glucose from noncarbohydrate precursors. It is essentially a reversal of glycolysis with minor variations of alternative paths.

## Glycolysis (Embden-Meyerhof pathway), glucose => pyruvate (module M00001, complete in this genome)
(1) alpha-D-Glucose => alpha-D-Glucose 6-phosphate. ATP + alpha-D-Glucose <=> ADP + alpha-D-Glucose 6-phosphate (R01786, EC 2.7.1.2). Catalysed by glucokinase: AL038_03135, glk (AL038_08080).
(2) alpha-D-Glucose 6-phosphate <=> D-Fructose 6-phosphate (R13199, EC 5.3.1.9). Catalysed by glucose-6-phosphate isomerase: AL038_08870.
(3) D-Fructose 6-phosphate => D-Fructose 1,6-bisphosphate. ATP + D-Fructose 6-phosphate <=> ADP + D-Fructose 1,6-bisphosphate (R00756, EC 2.7.1.11). Catalysed by ATP-dependent phosphofructokinase / diphosphate-dependent phosphofructokinase: AL038_13745.
(4) D-Fructose 1,6-bisphosphate <=> Glycerone phosphate + D-Glyceraldehyde 3-phosphate (R01068, EC 4.1.2.13). Catalysed by fructose-bisphosphate aldolase, class II: AL038_01475; fructose-bisphosphate aldolase, class I: AL038_16205.
(5) Glycerone phosphate <=> D-Glyceraldehyde 3-phosphate. D-Glyceraldehyde 3-phosphate <=> Glycerone phosphate (R01015, EC 5.3.1.1). Catalysed by triosephosphate isomerase (TIM): AL038_02815.
(6) D-Glyceraldehyde 3-phosphate <=> 3-Phospho-D-glyceroyl phosphate. D-Glyceraldehyde 3-phosphate + Orthophosphate + NAD+ <=> 3-Phospho-D-glyceroyl phosphate + NADH + H+ (R01061, EC 1.2.1.12). Catalysed by glyceraldehyde 3-phosphate dehydrogenase (phosphorylating): gap (AL038_02140).
(7) 3-Phospho-D-glyceroyl phosphate <=> 3-Phospho-D-glycerate. ATP + 3-Phospho-D-glycerate <=> ADP + 3-Phospho-D-glyceroyl phosphate (R01512, EC 2.7.2.3). Catalysed by phosphoglycerate kinase: pgk (AL038_07965).
(8) 3-Phospho-D-glycerate <=> 2-Phospho-D-glycerate. 2-Phospho-D-glycerate <=> 3-Phospho-D-glycerate (R01518, EC 5.4.2.11). Catalysed by 2,3-bisphosphoglycerate-dependent phosphoglycerate mutase: gpmA (AL038_08255); 2,3-bisphosphoglycerate-dependent phosphoglycerate mutase: AL038_06040.
(9) 2-Phospho-D-glycerate <=> Phosphoenolpyruvate. 2-Phospho-D-glycerate <=> Phosphoenolpyruvate + H2O (R00658, EC 4.2.1.11). Catalysed by enolase 1/2/3: AL038_04840.
(10) Phosphoenolpyruvate => Pyruvate. ATP + Pyruvate <=> ADP + Phosphoenolpyruvate (R00200, EC 2.7.1.40). Catalysed by pyruvate kinase: pyk (AL038_01470).

## Pyruvate oxidation, pyruvate => acetyl-CoA (module M00307, complete in this genome)
(1) Pyruvate + Thiamin diphosphate => 2-(alpha-Hydroxyethyl)thiamine diphosphate. Pyruvate + Thiamin diphosphate <=> 2-(alpha-Hydroxyethyl)thiamine diphosphate + CO2 (R00014, EC 1.2.4.1). Catalysed by pyruvate dehydrogenase E1 component: aceE (AL038_00885).
(2) 2-(alpha-Hydroxyethyl)thiamine diphosphate + Enzyme N6-(lipoyl)lysine <=> [Dihydrolipoyllysine-residue acetyltransferase] S-acetyldihydrolipoyllysine + Thiamin diphosphate (R03270, EC 1.2.4.1). Catalysed by pyruvate dehydrogenase E1 component: aceE.
(3) [Dihydrolipoyllysine-residue acetyltransferase] S-acetyldihydrolipoyllysine <=> Acetyl-CoA + Enzyme N6-(dihydrolipoyl)lysine. Acetyl-CoA + Enzyme N6-(dihydrolipoyl)lysine <=> CoA + [Dihydrolipoyllysine-residue acetyltransferase] S-acetyldihydrolipoyllysine (R02569, EC 2.3.1.12). Catalysed by pyruvate dehydrogenase E2 component (dihydrolipoyllysine-residue acetyltransferase): aceF (AL038_00880).
* Alternative to steps 1-3: Pyruvate => Acetyl-CoA. Pyruvate + CoA + NAD+ <=> Acetyl-CoA + CO2 + NADH + H+ (R00209, EC 1.2.1.104). Catalysed by pyruvate dehydrogenase E1 component: aceE; dihydrolipoyl dehydrogenase: lpdA (AL038_03310), lpdA (AL038_03490); pyruvate dehydrogenase E2 component (dihydrolipoyllysine-residue acetyltransferase): aceF.
(4) Enzyme N6-(dihydrolipoyl)lysine <=> Enzyme N6-(lipoyl)lysine. Enzyme N6-(dihydrolipoyl)lysine + NAD+ <=> Enzyme N6-(lipoyl)lysine + NADH + H+ (R07618, EC 1.8.1.4). Catalysed by dihydrolipoyl dehydrogenase: lpdA.

## Further reactions
* Oxaloacetate => Phosphoenolpyruvate. ATP + Oxaloacetate <=> ADP + Phosphoenolpyruvate + CO2 (R00341, EC 4.1.1.49). Catalysed by phosphoenolpyruvate carboxykinase (ATP): pckA (AL038_16550).
* beta-D-Glucose => beta-D-Glucose 6-phosphate. ATP + beta-D-Glucose <=> ADP + beta-D-Glucose 6-phosphate (R01600, EC 2.7.1.2). Catalysed by glucokinase: AL038_03135, glk.
* alpha-D-Glucose 6-phosphate <=> beta-D-Glucose 6-phosphate (R02739, EC 5.3.1.9). Catalysed by glucose-6-phosphate isomerase: AL038_08870.
* alpha-D-Glucose 6-phosphate <=> beta-D-Fructose 6-phosphate (R02740, EC 5.3.1.9). Catalysed by glucose-6-phosphate isomerase: AL038_08870.
* D-Fructose 6-phosphate <=> D-Fructose 1,6-bisphosphate. Diphosphate + D-Fructose 6-phosphate <=> Orthophosphate + D-Fructose 1,6-bisphosphate (R00764, EC 2.7.1.90). Catalysed by ATP-dependent phosphofructokinase / diphosphate-dependent phosphofructokinase: AL038_13745.
* Pyruvate <=> Phosphoenolpyruvate. ATP + Pyruvate + H2O <=> AMP + Phosphoenolpyruvate + Orthophosphate (R00199, EC 2.7.9.2). Catalysed by pyruvate, water dikinase: ppsA (AL038_10570).
* Pyruvate <=> Phosphoenolpyruvate. ATP + Pyruvate + Orthophosphate <=> AMP + Phosphoenolpyruvate + Diphosphate (R00206, EC 2.7.9.1). Catalysed by pyruvate, orthophosphate dikinase: AL038_06690.
* Acetate => Acetyl-CoA. ATP + Acetate + CoA <=> AMP + Diphosphate + Acetyl-CoA (R00235, EC 6.2.1.1). Catalysed by acetyl-CoA synthetase: acs (AL038_07675).
* Acetaldehyde <=> Acetate. Acetaldehyde + NADP+ + H2O <=> Acetate + NADPH + H+ (R00711, EC 1.2.1.-). Catalysed by aldehyde dehydrogenase: AL038_11485.
* Ethanol <=> Acetaldehyde. Ethanol + NADP+ <=> Acetaldehyde + NADPH + H+ (R00746, EC 1.1.1.2). Catalysed by alcohol dehydrogenase (NADP+): AL038_12080.
* D-Glucose 1-phosphate <=> alpha-D-Glucose 6-phosphate (R00959, EC 5.4.2.2). Catalysed by phosphoglucomutase: AL038_09905; phosphomannomutase / phosphoglucomutase: AL038_13675.
* Ethanol <=> Acetaldehyde. Ethanol + 2 Ferricytochrome c <=> 2 Ferrocytochrome c + Acetaldehyde + 2 H+ (R05198, EC 1.1.2.8). Catalysed by alcohol dehydrogenase (cytochrome c): AL038_04345, AL038_06915.

## Compounds on the reference map, across all species
Pyruvate; Acetyl-CoA; D-Glucose; Acetate; Oxaloacetate; Thiamin diphosphate; Phosphoenolpyruvate; Acetaldehyde; D-Fructose 6-phosphate; D-Glucose 1-phosphate; Glycerone phosphate; D-Glyceraldehyde 3-phosphate; (S)-Lactate; 3-Phospho-D-glycerate; beta-D-Glucose; 3-Phospho-D-glyceroyl phosphate; alpha-D-Glucose; D-Fructose 1,6-bisphosphate; Ethanol; 2-Phospho-D-glycerate; alpha-D-Glucose 6-phosphate; 2,3-Bisphospho-D-glycerate; beta-D-Glucose 6-phosphate; Salicin; 2-(alpha-Hydroxyethyl)thiamine diphosphate; Arbutin; Arbutin 6-phosphate; Salicin 6-phosphate; Enzyme N6-(lipoyl)lysine; Enzyme N6-(dihydrolipoyl)lysine; [Dihydrolipoyllysine-residue acetyltransferase] S-acetyldihydrolipoyllysine

## Modules complete in this genome
* Glycolysis, core module involving three-carbon compounds (M00002)
* Glycolysis (Embden-Meyerhof pathway), glucose => pyruvate (M00001)
* Pyruvate oxidation, pyruvate => acetyl-CoA (M00307)

## Related pathways
* Citrate cycle (TCA cycle); Pentose phosphate pathway; Starch and sucrose metabolism; Pyruvate metabolism; Propanoate metabolism; Carbon fixation by Calvin cycle
